UDP-alpha-D-glucuronate biosynthesis in Strix nigrolineata

Class: Nucleotide-sugar biosynthesis. Proteins placed by automatic annotation (unreviewed entries).

Sub-pathway: UDP-alpha-D-glucuronate from UDP-alpha-D-glucose
Step 1 of 1: UDP-glucose 6-dehydrogenase (EC 1.1.1.22). Genes: Ugdh (CICNIG_R04095, A0A7K8VJG6)
  UDP-alpha-D-glucose + 2 NAD(+) + H2O = UDP-alpha-D-glucuronate + 2 NADH + 3 H(+) [RHEA:23596]
